EMBL GEMs Caballeronia glebae: Methionine Metabolism
Organism: Caballeronia glebae
15 reactions and 16 genes.
The model file names no subsystems; reactions are grouped by the subsystem or pathway that their identifiers have in BiGG, VMH, KEGG or MetaCyc, so a group may be only a fragment of its pathway.

1. Adenosylhomocysteinase, EC 3.3.1.1
   S-Adenosyl-L-homocysteine + H2O <=> Adenosine + L-Homocysteine  (cytosol)
   Genes: WP_086972028.1

2. Methionine synthase, EC 2.1.1.13
   5-Methyltetrahydrofolate + L-Homocysteine => H+ + L-Methionine + 5,6,7,8-Tetrahydrofolate  (cytosol)
   Genes: WP_086966039.1 or WP_086968666.1

3. Methionine adenosyltransferase, EC 2.5.1.6
   ATP + H2O + L-Methionine => S-Adenosyl-L-methionine + Phosphate + Diphosphate  (cytosol)
   Genes: WP_086966543.1

4. Methionine oxidation (spontaneous)
   Hydrogen peroxide + L-Methionine => H2O + L-Methionine Sulfoxide  (cytosol)
   Genes: none (spontaneous)

5. L-methionine-S-oxide reductase, EC 1.8.4.14
   L-Methionine Sulfoxide + Reduced thioredoxin => H2O + L-Methionine + Oxidized thioredoxin  (cytosol)
   Genes: WP_086967244.1 or (WP_008349330.1 and WP_086967244.1) or (WP_086967240.1 and WP_086967244.1)

6. Methionine oxidation 2 (spontaneous)
   Hydrogen peroxide + L-Methionine => H2O + L-methionine-R-sulfoxide  (cytosol)
   Genes: none (spontaneous)

7. L-methionine-R-sulfoxide reductase, EC 1.8.4.14
   L-methionine-R-sulfoxide + Reduced thioredoxin => H2O + L-Methionine + Oxidized thioredoxin  (cytosol)
   Genes: WP_086967244.1 or WP_086971507.1 or (WP_008349330.1 and WP_086966830.1) or (WP_086966830.1 and WP_086967240.1)

8. METS, EC 2.1.1.13
   5-Methyltetrahydrofolate + L-Homocysteine => L-Methionine + 5,6,7,8-Tetrahydrofolate  (cytosol)
   Genes: WP_086966039.1 or WP_086968666.1

9. S-adenosylhomocysteine nucleosidase, EC 3.2.2.9
   S-Adenosyl-L-homocysteine + H2O => Adenine + S-Ribosyl-L-homocysteine  (cytosol)
   Genes: WP_086966318.1

10. Homoserine O trans acetylase, EC 2.3.1.31
   Acetyl-CoA + L-Homoserine <=> CoA + O Acetyl L homoserine  (cytosol)
   Genes: WP_086969748.1 or (WP_086966113.1 and WP_086966114.1)

11. O acetylhomoserine  thiol  lyase, EC 2.5.1.49
   Hydrogen sulfide + O Acetyl L homoserine => Acetate + H+ + L-Homocysteine  (cytosol)
   Genes: WP_086969748.1 or WP_086971635.1

12. Homoserine O-succinyltransferase, EC 2.3.1.46
   L-Homoserine + Succinyl-CoA => CoA + O-Succinyl-L-homoserine  (cytosol)

13. O-succinylhomoserine lyase (L-cysteine), EC 2.5.1.48
   L-Cysteine + O-Succinyl-L-homoserine => L-Cystathionine + H+ + Succinate  (cytosol)
   Genes: WP_086969748.1

14. Cystathionine b-lyase, EC 4.4.1.8
   L-Cystathionine + H2O => L-Homocysteine + Ammonium + Pyruvate  (cytosol)
   Genes: WP_086967719.1 or WP_086969748.1 or WP_086971588.1

15. O-succinylhomoserine lyase (H2S), EC 2.5.1.48
   Hydrogen sulfide + O-Succinyl-L-homoserine => H+ + L-Homocysteine + Succinate  (cytosol)
   Genes: WP_086969748.1